A KEGG organism pathway
Organism: Novilysobacter avium (Prokaryotes > Bacteria > other Gammaproteobacteria > Novilysobacter)
Genes are placed on KEGG's reference pathway by orthology. The organism may not use every step.

Reaction sequence 1:
(1) 5-Phospho-alpha-D-ribose 1-diphosphate + L-Glutamine => 5-Phosphoribosylamine. 5-Phosphoribosylamine + Diphosphate + L-Glutamate <=> L-Glutamine + 5-Phospho-alpha-D-ribose 1-diphosphate + H2O (R01072, EC 2.4.2.14). Catalysed by amidophosphoribosyltransferase: purF (INQ42_02800).
(2) 5-Phosphoribosylamine => 5'-Phosphoribosylglycinamide. ATP + 5-Phosphoribosylamine + Glycine <=> ADP + Orthophosphate + 5'-Phosphoribosylglycinamide (R04144, EC 6.3.4.13). Catalysed by phosphoribosylamine---glycine ligase: purD (INQ42_01865).
(3) 5'-Phosphoribosylglycinamide => 5'-Phosphoribosyl-N-formylglycinamide. 10-Formyltetrahydrofolate + 5'-Phosphoribosylglycinamide <=> Tetrahydrofolate + 5'-Phosphoribosyl-N-formylglycinamide (R04325, EC 2.1.2.2). Catalysed by phosphoribosylglycinamide formyltransferase 1: INQ42_04020. Alternatively: Formate + ATP + 5'-Phosphoribosylglycinamide <=> ADP + Orthophosphate + 5'-Phosphoribosyl-N-formylglycinamide (R06974, EC 6.3.1.21). Catalysed by phosphoribosylglycinamide formyltransferase 2: purT (INQ42_09575).
(4) 5'-Phosphoribosyl-N-formylglycinamide => 2-(Formamido)-N1-(5'-phosphoribosyl)acetamidine. ATP + 5'-Phosphoribosyl-N-formylglycinamide + L-Glutamine + H2O <=> ADP + Orthophosphate + 2-(Formamido)-N1-(5'-phosphoribosyl)acetamidine + L-Glutamate (R04463, EC 6.3.5.3). Catalysed by phosphoribosylformylglycinamidine synthase: purL (INQ42_02230).
(5) 2-(Formamido)-N1-(5'-phosphoribosyl)acetamidine => Aminoimidazole ribotide. ATP + 2-(Formamido)-N1-(5'-phosphoribosyl)acetamidine <=> ADP + Orthophosphate + Aminoimidazole ribotide (R04208, EC 6.3.3.1). Catalysed by phosphoribosylformylglycinamidine cyclo-ligase: INQ42_04025.
(6) Aminoimidazole ribotide => 5-Carboxyamino-1-(5-phospho-D-ribosyl)imidazole. ATP + Aminoimidazole ribotide + HCO3- <=> ADP + Orthophosphate + 5-Carboxyamino-1-(5-phospho-D-ribosyl)imidazole (R07404, EC 6.3.4.18). Catalysed by 5-(carboxyamino)imidazole ribonucleotide synthase: INQ42_04350.
(7) 5-Carboxyamino-1-(5-phospho-D-ribosyl)imidazole <=> 1-(5-Phospho-D-ribosyl)-5-amino-4-imidazolecarboxylate (R07405, EC 5.4.99.18). Catalysed by 5-(carboxyamino)imidazole ribonucleotide mutase: purE (INQ42_04345).
(8) 1-(5-Phospho-D-ribosyl)-5-amino-4-imidazolecarboxylate <=> 1-(5'-Phosphoribosyl)-5-amino-4-(N-succinocarboxamide)-imidazole. ATP + 1-(5-Phospho-D-ribosyl)-5-amino-4-imidazolecarboxylate + L-Aspartate <=> ADP + Orthophosphate + 1-(5'-Phosphoribosyl)-5-amino-4-(N-succinocarboxamide)-imidazole (R04591, EC 6.3.2.6). Catalysed by phosphoribosylaminoimidazole-succinocarboxamide synthase: INQ42_01755.
(9) 1-(5'-Phosphoribosyl)-5-amino-4-(N-succinocarboxamide)-imidazole <=> 1-(5'-Phosphoribosyl)-5-amino-4-imidazolecarboxamide. 1-(5'-Phosphoribosyl)-5-amino-4-(N-succinocarboxamide)-imidazole <=> Fumarate + 1-(5'-Phosphoribosyl)-5-amino-4-imidazolecarboxamide (R04559, EC 4.3.2.2). Catalysed by adenylosuccinate lyase: purB (INQ42_07430).
(10) 1-(5'-Phosphoribosyl)-5-amino-4-imidazolecarboxamide => 1-(5'-Phosphoribosyl)-5-formamido-4-imidazolecarboxamide. 10-Formyltetrahydrofolate + 1-(5'-Phosphoribosyl)-5-amino-4-imidazolecarboxamide <=> Tetrahydrofolate + 1-(5'-Phosphoribosyl)-5-formamido-4-imidazolecarboxamide (R04560, EC 2.1.2.3). Catalysed by phosphoribosylaminoimidazolecarboxamide formyltransferase / IMP cyclohydrolase: purH (INQ42_01895).
(11) 1-(5'-Phosphoribosyl)-5-formamido-4-imidazolecarboxamide <=> IMP. IMP + H2O <=> 1-(5'-Phosphoribosyl)-5-formamido-4-imidazolecarboxamide (R01127, EC 3.5.4.10). Catalysed by phosphoribosylaminoimidazolecarboxamide formyltransferase / IMP cyclohydrolase: purH.

Reaction sequence 2:
(1) IMP => Xanthosine 5'-phosphate. IMP + NAD+ + H2O <=> Xanthosine 5'-phosphate + NADH + H+ (R01130, EC 1.1.1.205). Catalysed by IMP dehydrogenase: guaB (INQ42_06715).
(2) Xanthosine 5'-phosphate => GMP. ATP + Xanthosine 5'-phosphate + Ammonia <=> AMP + Diphosphate + GMP (R01230, EC 6.3.5.2). Catalysed by GMP synthase (glutamine-hydrolysing): guaA (INQ42_06710), INQ42_12065. Alternatively: ATP + Xanthosine 5'-phosphate + L-Glutamine + H2O <=> AMP + Diphosphate + GMP + L-Glutamate (R01231, EC 6.3.5.2). Catalysed by GMP synthase (glutamine-hydrolysing): guaA, INQ42_12065.
(3) GMP <=> GDP. ATP + GMP <=> ADP + GDP (R00332, EC 2.7.4.8). Catalysed by guanylate kinase: gmk (INQ42_03170).
(4) GDP <=> GTP. ATP + GDP <=> ADP + GTP (R00330, EC 2.7.4.6). Catalysed by nucleoside-diphosphate kinase: ndk (INQ42_06275).

Reaction sequence 3:
(1) IMP => N6-(1,2-Dicarboxyethyl)-AMP. GTP + IMP + L-Aspartate <=> GDP + Orthophosphate + N6-(1,2-Dicarboxyethyl)-AMP (R01135, EC 6.3.4.4). Catalysed by adenylosuccinate synthase: INQ42_03880.
(2) N6-(1,2-Dicarboxyethyl)-AMP => AMP. N6-(1,2-Dicarboxyethyl)-AMP <=> Fumarate + AMP (R01083, EC 4.3.2.2). Catalysed by adenylosuccinate lyase: purB.
(3) AMP <=> ADP. ATP + AMP <=> 2 ADP (R00127, EC 2.7.4.3). Catalysed by adenylate kinase: INQ42_03000.
(4) ADP <=> ATP. ATP + NDP <=> ADP + Nucleoside triphosphate (R00331, EC 2.7.4.6). Catalysed by nucleoside-diphosphate kinase: ndk.

Reaction sequence 4:
(1) ADP => dADP. dADP + Thioredoxin disulfide + H2O <=> Thioredoxin + ADP (R02017, EC 1.17.4.1). Catalysed by ribonucleoside-diphosphate reductase alpha chain: INQ42_03365, INQ42_11575; ribonucleoside-diphosphate reductase beta chain: INQ42_03360.
(2) dADP <=> dATP. ATP + dADP <=> ADP + dATP (R01137, EC 2.7.4.6). Catalysed by nucleoside-diphosphate kinase: ndk.
(3) New starting compound: GDP => dGDP. dGDP + Thioredoxin disulfide + H2O <=> GDP + Thioredoxin (R02019, EC 1.17.4.1). Catalysed by ribonucleoside-diphosphate reductase alpha chain: INQ42_03365, INQ42_11575; ribonucleoside-diphosphate reductase beta chain: INQ42_03360.
(4) dGDP <=> dGTP. ATP + dGDP <=> ADP + dGTP (R01857, EC 2.7.4.6). Catalysed by nucleoside-diphosphate kinase: ndk.
(5) New starting compound: CDP => dCDP. dCDP + Thioredoxin disulfide + H2O <=> Thioredoxin + CDP (R02024, EC 1.17.4.1). Catalysed by ribonucleoside-diphosphate reductase alpha chain: INQ42_03365, INQ42_11575; ribonucleoside-diphosphate reductase beta chain: INQ42_03360.
(6) dCDP => dCTP. ATP + dCDP <=> ADP + dCTP (R02326, EC 2.7.4.6). Catalysed by nucleoside-diphosphate kinase: ndk.
(7) New starting compound: UDP => dUDP. dUDP + Thioredoxin disulfide + H2O <=> Thioredoxin + UDP (R02018, EC 1.17.4.1). Catalysed by ribonucleoside-diphosphate reductase alpha chain: INQ42_03365, INQ42_11575; ribonucleoside-diphosphate reductase beta chain: INQ42_03360.
(8) dUDP => dUTP. ATP + dUDP <=> ADP + dUTP (R02331, EC 2.7.4.6). Catalysed by nucleoside-diphosphate kinase: ndk.

Further reactions:
IMP => Inosine. IMP + H2O <=> Inosine + Orthophosphate (R01126, EC 3.1.3.5). Catalysed by 5'-nucleotidase: INQ42_07340; 5'/3'-nucleotidase: surE (INQ42_03805).
AMP => Adenosine. AMP + H2O <=> Adenosine + Orthophosphate (R00183, EC 3.1.3.5). Catalysed by 5'-nucleotidase: INQ42_07340; 5'/3'-nucleotidase: surE.
GMP => Guanosine. GMP + H2O <=> Guanosine + Orthophosphate (R01227, EC 3.1.3.5). Catalysed by 5'-nucleotidase: INQ42_07340; 5'/3'-nucleotidase: surE.
D-Ribose 5-phosphate => 5-Phospho-alpha-D-ribose 1-diphosphate. ATP + D-Ribose 5-phosphate <=> AMP + 5-Phospho-alpha-D-ribose 1-diphosphate (R01049, EC 2.7.6.1). Catalysed by ribose-phosphate pyrophosphokinase: INQ42_02450.
AMP => Adenine. AMP + H2O <=> Adenine + D-Ribose 5-phosphate (R00182, EC 3.2.2.4). Catalysed by pyrimidine/purine-5'-nucleotide nucleosidase: INQ42_04435.
Hypoxanthine => IMP. IMP + Diphosphate <=> Hypoxanthine + 5-Phospho-alpha-D-ribose 1-diphosphate (R01132, EC 2.4.2.8). Catalysed by hypoxanthine phosphoribosyltransferase: INQ42_09045.
dAMP <=> dADP. ATP + dAMP <=> ADP + dADP (R01547, EC 2.7.4.3). Catalysed by adenylate kinase: INQ42_03000.
dAMP <=> Deoxyadenosine. dAMP + H2O <=> Deoxyadenosine + Orthophosphate (R02088, EC 3.1.3.5). Catalysed by 5'-nucleotidase: INQ42_07340; 5'/3'-nucleotidase: surE.
Adenosine <=> AMP. ATP + Adenosine <=> ADP + AMP (R00185, EC 2.7.1.20). Catalysed by adenosine kinase: INQ42_11715.
Xanthine => Xanthosine 5'-phosphate. Xanthosine 5'-phosphate + Diphosphate <=> Xanthine + 5-Phospho-alpha-D-ribose 1-diphosphate (R02142, EC 2.4.2.8). Catalysed by hypoxanthine phosphoribosyltransferase: INQ42_09045.
Xanthosine 5'-phosphate => Xanthosine. Xanthosine 5'-phosphate + H2O <=> Xanthosine + Orthophosphate (R02719, EC 3.1.3.5). Catalysed by 5'-nucleotidase: INQ42_07340; 5'/3'-nucleotidase: surE.
P1,P4-Bis(5'-adenosyl)tetraphosphate => ADP. P1,P4-Bis(5'-adenosyl)tetraphosphate + H2O <=> 2 ADP (R00125, EC 3.6.1.41). Catalysed by bis(5'-nucleosyl)-tetraphosphatase (symmetrical): INQ42_10180.
ATP => 3',5'-Cyclic AMP. ATP <=> 3',5'-Cyclic AMP + Diphosphate (R00089, EC 4.6.1.1). Catalysed by adenylate cyclase: INQ42_08900.
Guanine => GMP. GMP + Diphosphate <=> Guanine + 5-Phospho-alpha-D-ribose 1-diphosphate (R01229, EC 2.4.2.8). Catalysed by hypoxanthine phosphoribosyltransferase: INQ42_09045.
dGTP => dGMP. dGTP + H2O <=> dGMP + Diphosphate (R01855, EC 3.6.1.-). Catalysed by XTP/dITP diphosphohydrolase: rdgB (INQ42_03155).
dGMP <=> Deoxyguanosine. dGMP + H2O <=> Deoxyguanosine + Orthophosphate (R01968, EC 3.1.3.5). Catalysed by 5'-nucleotidase: INQ42_07340; 5'/3'-nucleotidase: surE.
dGMP <=> dGDP. ATP + dGMP <=> ADP + dGDP (R02090, EC 2.7.4.8). Catalysed by guanylate kinase: gmk.
N6-Succino-2-amino-2'-deoxyadenylate => dZMP. N6-Succino-2-amino-2'-deoxyadenylate <=> dZMP + Fumarate (R12851, EC 4.3.2.2). Catalysed by adenylosuccinate lyase: purB.
dZMP => dZDP. dZMP + ATP <=> dZDP + ADP (R12852, EC 2.7.4.8). Catalysed by guanylate kinase: gmk.
dZDP => dZTP. dZDP + ATP <=> dZTP + ADP (R12853, EC 2.7.4.6). Catalysed by nucleoside-diphosphate kinase: ndk.
GTP => Guanosine 3'-diphosphate 5'-triphosphate. ATP + GTP <=> AMP + Guanosine 3'-diphosphate 5'-triphosphate (R00429, EC 2.7.6.5). Catalysed by GTP pyrophosphokinase: INQ42_10345; GTP diphosphokinase / guanosine-3',5'-bis(diphosphate) 3'-diphosphatase: INQ42_03180.
Guanosine 3'-diphosphate 5'-triphosphate <=> Guanosine 3',5'-bis(diphosphate). Guanosine 3'-diphosphate 5'-triphosphate + H2O <=> Guanosine 3',5'-bis(diphosphate) + Orthophosphate (R03409, EC 3.6.1.11, 3.6.1.40). Catalysed by exopolyphosphatase / guanosine-5'-triphosphate,3'-diphosphate pyrophosphatase: ppx (INQ42_09430).
Guanosine 3',5'-bis(diphosphate) <=> GDP. Guanosine 3',5'-bis(diphosphate) + H2O <=> GDP + Diphosphate (R00336, EC 3.1.7.2). Catalysed by GTP diphosphokinase / guanosine-3',5'-bis(diphosphate) 3'-diphosphatase: INQ42_03180.
GTP => 3',5'-Cyclic GMP. GTP <=> 3',5'-Cyclic GMP + Diphosphate (R00434, EC 4.6.1.1). Catalysed by adenylate cyclase: INQ42_08900.
IDP <=> ITP. ATP + IDP <=> ADP + ITP (R00722, EC 2.7.4.6). Catalysed by nucleoside-diphosphate kinase: ndk.
ITP => IMP. ITP + H2O <=> IMP + Diphosphate (R00720, EC 3.6.1.66). Catalysed by XTP/dITP diphosphohydrolase: rdgB.
ADP-ribose => D-Ribose 5-phosphate. ADP-ribose + H2O <=> AMP + D-Ribose 5-phosphate (R01054, EC 3.6.1.13, 3.6.1.-). Catalysed by ADP-ribose diphosphatase: INQ42_10075; ADP compounds hydrolase: nudE (INQ42_10260).
alpha-D-Ribose 1-phosphate <=> D-Ribose 5-phosphate (R01057, EC 5.4.2.2). Catalysed by phosphoglucomutase: INQ42_06565; phosphomannomutase / phosphoglucomutase: INQ42_00815.
XTP => Xanthosine 5'-phosphate. XTP + H2O <=> Xanthosine 5'-phosphate + Diphosphate (R02720, EC 3.6.1.66). Catalysed by XTP/dITP diphosphohydrolase: rdgB.
dIDP <=> dITP. ATP + dIDP <=> ADP + dITP (R03530, EC 2.7.4.6). Catalysed by nucleoside-diphosphate kinase: ndk.
dITP => 2'-Deoxyinosine 5'-phosphate. dITP + H2O <=> 2'-Deoxyinosine 5'-phosphate + Diphosphate (R03531, EC 3.6.1.66). Catalysed by XTP/dITP diphosphohydrolase: rdgB.
3'-AMP => Adenosine. 3'-AMP + H2O <=> Adenosine + Orthophosphate (R01562, EC 3.1.3.6). Catalysed by 5'/3'-nucleotidase: surE.
Guanosine 3'-phosphate => Guanosine. Guanosine 3'-phosphate + H2O <=> Guanosine + Orthophosphate (R02148, EC 3.1.3.6). Catalysed by 5'/3'-nucleotidase: surE.
Sulfate => Adenylyl sulfate. ATP + Sulfate <=> Diphosphate + Adenylyl sulfate (R00529, EC 2.7.7.4). Catalysed by bifunctional enzyme CysN/CysC: cysN (INQ42_10525); sulfate adenylyltransferase subunit 2: cysD (INQ42_10520).
Adenylyl sulfate => 3'-Phosphoadenylyl sulfate. ATP + Adenylyl sulfate <=> ADP + 3'-Phosphoadenylyl sulfate (R00509, EC 2.7.1.25). Catalysed by bifunctional enzyme CysN/CysC: cysN.

Other genes on the map:
INQ42_09055: CYTH domain-containing protein

Name of this pathway: Purine metabolism - Novilysobacter avium
KEGG pathway lavi00230
Class: Metabolism > Nucleotide metabolism

Modules complete in this genome:
De novo purine biosynthesis, PRPP + glutamine => IMP (M00048)
Adenine ribonucleotide biosynthesis, IMP => ADP,ATP (M00049)
Guanine ribonucleotide biosynthesis, IMP => GDP,GTP (M00050)
Deoxyribonucleotide biosynthesis, ADP/GDP/CDP/UDP => dATP/dGTP/dCTP/dUTP (M00053)
PRPP biosynthesis, ribose-5P => PRPP (M00005)
